MapMan bin: Photosynthesis > photophosphorylation > chlororespiration > NADH dehydrogenase-like (NDH) complex > electron donor-binding subcomplex E > component NdhS
Species: Oryza sativa ssp. indica
Database: MapMan bin assignment (PLAZA 5.0)
Identifier: 1.1.8.1.5.1
Parent bin: Photosynthesis > photophosphorylation > chlororespiration > NADH dehydrogenase-like (NDH) complex > electron donor-binding subcomplex E

Genes assigned to this bin (1):
- OsR498G0713690400.01
